Secondary metabolism > terpenoids > carotenoid biosynthesis > xanthophylls
Oryza sativa Japonica Group, MapMan bin assignment (MapMan store resource 541)

Identifier: 9.1.6.2
Parent bin: Secondary metabolism > terpenoids > carotenoid biosynthesis
Child terms with annotated genes: Secondary metabolism > terpenoids > carotenoid biosynthesis > xanthophylls > carotenoid hydroxylase activities (6); Secondary metabolism > terpenoids > carotenoid biosynthesis > xanthophylls > violaxanthin de-epoxidase (VDE) (1); Secondary metabolism > terpenoids > carotenoid biosynthesis > xanthophylls > zeaxanthin epoxidase (ZEP) (1); Secondary metabolism > terpenoids > carotenoid biosynthesis > xanthophylls > neoxanthin synthase (ABA4) (1); Secondary metabolism > terpenoids > carotenoid biosynthesis > xanthophylls > neoxanthin biosynthesis cofactor (NXD1) (1)

Secondary metabolism > terpenoids > carotenoid biosynthesis > xanthophylls > carotenoid hydroxylase activities (6):
LOC4331152 LOC4328451 LOC4349224 LOC4331460 LOC4349290 LOC4336753

Secondary metabolism > terpenoids > carotenoid biosynthesis > xanthophylls > violaxanthin de-epoxidase (VDE) (1):
LOC4335625

Secondary metabolism > terpenoids > carotenoid biosynthesis > xanthophylls > zeaxanthin epoxidase (ZEP) (1):
LOC4335984

Secondary metabolism > terpenoids > carotenoid biosynthesis > xanthophylls > neoxanthin synthase (ABA4) (1):
- MHZ4 (protein MAO HUZI 4, chloroplastic-like)

Secondary metabolism > terpenoids > carotenoid biosynthesis > xanthophylls > neoxanthin biosynthesis cofactor (NXD1) (1):
LOC4349027
